Molybdopterin biosynthesis in Poseidonocella pacifica

Class: Cofactor biosynthesis. Proteins placed by automatic annotation (unreviewed entries).

Member: molybdopterin synthase (EC 2.8.1.12). Genes: SAMN05421688_1678 (A0A1I0WR87)
  2 [molybdopterin-synthase sulfur-carrier protein]-C-terminal-Gly-aminoethanethioate + cyclic pyranopterin phosphate + H2O = molybdopterin + 2 [molybdopterin-synthase sulfur-carrier protein]-C-terminal Gly-Gly + 2 H(+) [RHEA:26333]
Member: molybdopterin molybdotransferase (EC 2.10.1.1). Genes: SAMN05421688_0892 (A0A1I0VQX1), SAMN05421688_2225 (A0A1I0XIQ3)
  adenylyl-molybdopterin + molybdate = Mo-molybdopterin + AMP + H(+) [RHEA:35047]
Member: GTP 3',8-cyclase (EC 4.1.99.22). Genes: moaA (SAMN05421688_0641, A0A1I0VHI2)
  GTP + AH2 + S-adenosyl-L-methionine = (8S)-3',8-cyclo-7,8-dihydroguanosine 5'-triphosphate + 5'-deoxyadenosine + L-methionine + A + H(+) [RHEA:49576]
Member: cyclic pyranopterin monophosphate synthase (EC 4.6.1.17). Genes: moaC (SAMN05421688_0891, A0A1I0VRX6)
  (8S)-3',8-cyclo-7,8-dihydroguanosine 5'-triphosphate = cyclic pyranopterin phosphate + diphosphate [RHEA:49580]
Other members. Genes: SAMN05421688_2240 (A0A1I0XIA6)
